Organism: Fructilactobacillus fructivorans. Proteins placed by automatic annotation (unreviewed entries).

Sub-pathway: 5-phospho-alpha-D-ribose 1-diphosphate from D-ribose 5-phosphate (route I)
Step 1 of 1: ribose-phosphate diphosphokinase (EC 2.7.6.1). Genes: prs (LfDm3_1196, A0A0C1LWU1)
  D-ribose 5-phosphate + ATP = 5-phospho-alpha-D-ribose 1-diphosphate + AMP + H(+) [RHEA:15609]

Pathway: 5-phospho-alpha-D-ribose 1-diphosphate biosynthesis (metabolic intermediate biosynthesis) in Fructilactobacillus fructivorans.
